Alanine and aspartate metabolism in Helicobacter hepaticus ATCC 51449
Subsystem of AGORA2 Helicobacter hepaticus ATCC 51449, a genome-scale metabolic model of Helicobacter hepaticus ATCC 51449, version 2.01. It holds 7 reactions and 8 genes.
Reactions are grouped by the subsystem they have in other AGORA2 strains.

1. Alanine Racemase, EC 5.1.1.1
   L-alanine <=> D-alanine  (cytoplasm)
   Genes: HH_RS02345 or HH_RS07355

2. D-alanine--D-alanine ligase (EC 6.3.2.4)
   2 D-alanine + ATP => ADP + D-Alanyl-D-alanine + H+ + phosphate  (cytoplasm)

3. L-Asparagine Amidohydrolase / Cyanoamino Acid Metabolism / Nitrogen Metabolism Ec:3.5.1.1 Ec:3.5.1.38
   L-asparagine + H2O => L-aspartate + Ammonium  (cytoplasm)
   Genes: HH_RS03285

4. Argininosuccinate Synthase, EC 6.3.4.5
   L-aspartate + ATP + L-citrulline => AMP + N(omega)-(L-Arginino)succinate + H+ + Diphosphate  (cytoplasm)
   Genes: HH_RS05910

5. Argininosuccinate Lyase, EC 4.3.2.1
   N(omega)-(L-Arginino)succinate <=> L-arginine + Fumarate  (cytoplasm)
   Genes: HH_RS08300

6. L-aspartase, EC 4.3.1.1
   L-aspartate => Fumarate + Ammonium  (cytoplasm)
   Genes: HH_RS03585

7. Aspartate Transaminase, EC 2.6.1.1
   2-Oxoglutarate + L-aspartate <=> L-glutamate + Oxaloacetate  (cytoplasm)
   Genes: HH_RS08445 or HH_RS08080